Molybdopterin biosynthesis in Natronogracilivirga saccharolytica

Class: Cofactor biosynthesis. Proteins placed by automatic annotation (unreviewed entries).

Member: molybdopterin adenylyltransferase (EC 2.7.7.75). Genes: mog (NATSA_11535, A0A8J7RKB3)
  molybdopterin + ATP + H(+) = adenylyl-molybdopterin + diphosphate [RHEA:31331]
Member: molybdopterin molybdotransferase (EC 2.10.1.1). Genes: NATSA_11540 (A0A8J7SBL5)
  adenylyl-molybdopterin + molybdate = Mo-molybdopterin + AMP + H(+) [RHEA:35047]
Member: GTP 3',8-cyclase (EC 4.1.99.22). Genes: moaA (NATSA_11590, A0A8J7UU70)
  GTP + AH2 + S-adenosyl-L-methionine = (8S)-3',8-cyclo-7,8-dihydroguanosine 5'-triphosphate + 5'-deoxyadenosine + L-methionine + A + H(+) [RHEA:49576]
Other members. Genes: NATSA_11595 (A0A8J7RL50), moaC (NATSA_11600, A0A8J7SA95)
